Glutathione metabolism in Wickerhamiella sorbophila

Class: Sulfur metabolism. Proteins placed by automatic annotation (unreviewed entries).

Member: glutathione gamma-glutamate hydrolase (EC 3.4.19.13); gamma-glutamyltransferase (EC 2.3.2.2). Genes: B9G98_00384 (A0A2T0FCN2)
  an S-substituted glutathione + H2O = an S-substituted L-cysteinylglycine + L-glutamate [RHEA:59468]
  glutathione + H2O = L-cysteinylglycine + L-glutamate [RHEA:28807]
  an N-terminal (5-L-glutamyl)-[peptide] + an alpha-amino acid = 5-L-glutamyl amino acid + an N-terminal L-alpha-aminoacyl-[peptide] [RHEA:23904]
